Photosynthesis > photophosphorylation > ATP synthase complex > membrane CF0 subcomplex > subunit c
Chondrus crispus, MapMan bin assignment (Mercator4 X4, Ensembl Plants 39)

Identifier: 1.1.9.1.4
Parent bin: Photosynthesis > photophosphorylation > ATP synthase complex > membrane CF0 subcomplex

Genes assigned to this bin (1):
- atpH (ATP synthase CFO C chain, lipid-binding subunit III)
